Organism: Roseibium aggregatum RMAR6-6, genome GCF_001999245.1 (Alphaproteobacteria); 5 of 12 orthologous groups of one pathway present.

- CpaB, Flp/Tad pilus assembly protein CpaB/RcpC (COG3745): B0E33_RS07810 (WP_077293185.1, 256 aa)
- CpaC, Flp/Tad pilus assembly secretin CpaC/RcpA (COG4964): B0E33_RS07825 (WP_077290873.1, 154 aa)
- CpaF, Flp/Tad pilus assembly ATPase CpaF/TadA (COG4962): B0E33_RS10125 (WP_077291127.1, 330 aa), B0E33_RS18960 (WP_077292081.1, 326 aa), B0E33_RS30180 (WP_077294666.1, 337 aa)
- TadD, Flp/Tad pilus assembly pilotin TadD, contains TPR repeats (COG5010): B0E33_RS19550 (WP_077292140.1, 519 aa), B0E33_RS19555 (WP_156912443.1, 518 aa), B0E33_RS23770 (WP_167579592.1, 560 aa)
- TadE, Flp/Tad pilus assembly protein TadE/TadG (TadG includes C-terminal von Willebrand factor A (vWFA) domain) (COG4961): B0E33_RS07835 (WP_208997783.1, 196 aa), B0E33_RS12445 (WP_205838622.1, 474 aa)
Not found in this genome: CpaA (COG4960), CpaE (COG4963), Flp (COG3847), RcpB (COG6008), TadB (COG4965), TadC (COG2064), TadF (COG6007)

Pathway or system: Flp/Tad pili.
